# RNA processing > pre-RNA splicing > U12-type-intron-specific minor spliceosome > U11/U12 small nuclear ribonucleoprotein particle (snRNP) > protein factor (U11/U12-65K)

Organism: Physcomitrium patens
Source: MapMan bin assignment (MapMan store resource 542)

Genes assigned to this bin (2):
- pp3c5_17010v3.1
- pp3c25_8310v3.1

Identifier: 16.1.2.2.4
Parent bin: RNA processing > pre-RNA splicing > U12-type-intron-specific minor spliceosome > U11/U12 small nuclear ribonucleoprotein particle (snRNP)
